A KEGG organism pathway
Organism: Photinus pyralis (common eastern firefly) (Eukaryotes > Animals > Insects > Coleoptera)
The steps and any description are KEGG's general ones. This genome's genes are matched to them by orthology.

Reaction sequence 1:
(1) Pantothenate => D-4'-Phosphopantothenate. ATP + Pantothenate <=> ADP + D-4'-Phosphopantothenate (R03018, EC 2.7.1.33). Catalysed by type II pantothenate kinase: fbl (116167190), 116171223.
(2) D-4'-Phosphopantothenate => (R)-4'-Phosphopantothenoyl-L-cysteine. ATP + D-4'-Phosphopantothenate + L-Cysteine <=> AMP + Diphosphate + (R)-4'-Phosphopantothenoyl-L-cysteine (R04230, EC 6.3.2.51). Catalysed by phosphopantothenate---cysteine ligase (ATP): 116163642, 116164075.
(3) (R)-4'-Phosphopantothenoyl-L-cysteine => Pantetheine 4'-phosphate. (R)-4'-Phosphopantothenoyl-L-cysteine <=> Pantetheine 4'-phosphate + CO2 (R03269, EC 4.1.1.36). Catalysed by phosphopantothenoylcysteine decarboxylase: 116180150.
(4) Pantetheine 4'-phosphate <=> Dephospho-CoA. ATP + Pantetheine 4'-phosphate <=> Diphosphate + Dephospho-CoA (R03035, EC 2.7.7.3). Catalysed by phosphopantetheine adenylyltransferase / dephospho-CoA kinase: Ppat-Dpck (116178979).
(5) Dephospho-CoA => CoA. ATP + Dephospho-CoA <=> ADP + CoA (R00130, EC 2.7.1.24). Catalysed by phosphopantetheine adenylyltransferase / dephospho-CoA kinase: Ppat-Dpck.

Reaction sequence 2:
(1) Uracil <=> 5,6-Dihydrouracil. 5,6-Dihydrouracil + NADP+ <=> Uracil + NADPH + H+ (R00978, EC 1.3.1.2). Catalysed by dihydropyrimidine dehydrogenase (NADP+): 116174196, su(r) (116178541).
(2) 5,6-Dihydrouracil => 3-Ureidopropionate. 5,6-Dihydrouracil + H2O <=> 3-Ureidopropionate (R02269, EC 3.5.2.2). Catalysed by dihydropyrimidinase: CRMP (116165276).
(3) 3-Ureidopropionate => beta-Alanine. 3-Ureidopropionate + H2O <=> beta-Alanine + CO2 + Ammonia (R00905, EC 3.5.1.6). Catalysed by beta-ureidopropionase: 116162523.
(4) New starting compound: Thymine => (R)-5,6-Dihydrothymine. (R)-5,6-Dihydrothymine + NADP+ <=> Thymine + NADPH + H+ (R01415, EC 1.3.1.2). Catalysed by dihydropyrimidine dehydrogenase (NADP+): 116174196, su(r).
(5) (R)-5,6-Dihydrothymine => (R)-3-Ureidoisobutyrate. (R)-5,6-Dihydrothymine + H2O <=> (R)-3-Ureidoisobutyrate (R03055, EC 3.5.2.2). Catalysed by dihydropyrimidinase: CRMP.
(6) (R)-3-Ureidoisobutyrate => (R)-3-Amino-2-methylpropanoate. (R)-3-Ureidoisobutyrate + H2O <=> (R)-3-Amino-2-methylpropanoate + CO2 + Ammonia (R04666, EC 3.5.1.6). Catalysed by beta-ureidopropionase: 116162523.

Further reactions:
* L-Valine <=> 3-Methyl-2-oxobutanoic acid. L-Valine + 2-Oxoglutarate <=> 3-Methyl-2-oxobutanoic acid + L-Glutamate (R01214, EC 2.6.1.42). Catalysed by branched-chain amino acid aminotransferase: Bcat (116166946).
* L-Aspartate => beta-Alanine. L-Aspartate <=> beta-Alanine + CO2 (R00489, EC 4.1.1.11). Catalysed by sulfinoalanine decarboxylase / aspartate 1-decarboxylase: 116164790, 116169743, 116169759.
* 3-Aminopropanal => beta-Alanine. 3-Aminopropanal + NAD+ + H2O <=> beta-Alanine + NADH + H+ (R00904, EC 1.2.1.3). Catalysed by aldehyde dehydrogenase (NAD+): 116163096, 116163097, 116163346, 116163607, 116172287, 116172292, 116175058.
* Pantetheine => Pantetheine 4'-phosphate. ATP + Pantetheine <=> ADP + Pantetheine 4'-phosphate (R02971, EC 2.7.1.33). Catalysed by type II pantothenate kinase: fbl, 116171223.
* N-((R)-Pantothenoyl)-L-cysteine => (R)-4'-Phosphopantothenoyl-L-cysteine. ATP + N-((R)-Pantothenoyl)-L-cysteine <=> ADP + (R)-4'-Phosphopantothenoyl-L-cysteine (R04391, EC 2.7.1.33). Catalysed by type II pantothenate kinase: fbl, 116171223.

Compounds on the reference map, across all species:
CoA; Pyruvate; L-Aspartate; Adenosine 3',5'-bisphosphate; L-Cysteine; beta-Alanine; Uracil; 3-Methyl-2-oxobutanoic acid; L-Valine; Acyl-carrier protein; 5,6-Dihydrouracil; (R)-Pantoate; Spermine; Pantetheine; Pantothenate; Dephospho-CoA; 2-Dehydropantoate; (R)-4-Dehydropantoate; (R)-3,3-Dimethylmalate; Pantetheine 4'-phosphate; 3-Ureidopropionate; D-4'-Phosphopantothenate; Apo-[acyl-carrier protein]; N-((R)-Pantothenoyl)-L-cysteine; (R)-2,3-Dihydroxy-3-methylbutanoate; (R)-4'-Phosphopantothenoyl-L-cysteine; 3-Aminopropanal; Pantothenol; (S)-2-Acetolactate; (R)-4-Phosphopantoate

This pathway is Pantothenate and CoA biosynthesis - Photinus pyralis (common eastern firefly).
KEGG pathway ppyr00770
Class: Metabolism > Metabolism of cofactors and vitamins

Modules complete in this genome:
* Pyrimidine degradation, uracil => beta-alanine, thymine => 3-aminoisobutanoate (M00046)
* Coenzyme A biosynthesis, pantothenate => CoA (M00120)

Related pathways:
* Glycolysis / Gluconeogenesis; Pyrimidine metabolism; Alanine, aspartate and glutamate metabolism; Cysteine and methionine metabolism; Arginine and proline metabolism; beta-Alanine metabolism; Propanoate metabolism
